Organism: Miscanthus sinensis
Source: MapMan bin assignment (PLAZA 5.0)

Genes assigned to this bin (4):
Misin01G039900, Misin02G025800, Misin03G061900, Misin04G076700

MapMan bin: Cellular respiration > oxidative phosphorylation > cytochrome c reductase complex > component QCR7
Identifier: 2.4.3.6
Parent bin: Cellular respiration > oxidative phosphorylation > cytochrome c reductase complex
